Organism: Anaerotruncus massiliensis (ex Liu et al. 2021). Proteins placed by automatic annotation (unreviewed entries).

Member: thymidylate synthase (FAD) (EC 2.1.1.148). Genes: thyX (D4A47_08280, A0A498CM80)
  dUMP + (6R)-5,10-methylene-5,6,7,8-tetrahydrofolate + NADPH + H(+) = dTMP + (6S)-5,6,7,8-tetrahydrofolate + NADP(+) [RHEA:29043]

Pathway: dTTP biosynthesis (pyrimidine metabolism) in Anaerotruncus massiliensis (ex Liu et al. 2021).
